# Solute transport > channels > VIC superfamily

Organism: Chara braunii
Source: MapMan bin assignment (PLAZA 5.0)

Solute transport > channels > VIC superfamily > voltage-gated calcium cation channel (TPC) (1):
TPC

Solute transport > channels > VIC superfamily > voltage-gated potassium cation channel (AKT/SKOR/GORK) (1):
KOR

Solute transport > channels > VIC superfamily > voltage-gated potassium cation channel (TPK/KCO) (1):
TPK1

Solute transport > channels > VIC superfamily > cyclic nucleotide-gated cation channel (CNGC) (8):
CNGC5a, CNGC15, CNGC6, CBR_g38808, CNGC5b, CNGC2, CNGC8, CNGC1

Solute transport > channels > VIC superfamily > cation channel (DMI1) (1):
DMI1

Identifier: 24.3.2
Parent bin: Solute transport > channels
Child terms with annotated genes: Solute transport > channels > VIC superfamily > voltage-gated calcium cation channel (TPC) (1); Solute transport > channels > VIC superfamily > voltage-gated potassium cation channel (AKT/SKOR/GORK) (1); Solute transport > channels > VIC superfamily > voltage-gated potassium cation channel (TPK/KCO) (1); Solute transport > channels > VIC superfamily > cyclic nucleotide-gated cation channel (CNGC) (8); Solute transport > channels > VIC superfamily > cation channel (DMI1) (1)
